LPS lipid A biosynthesis in Nocardioides kongjuensis

Class: Bacterial outer membrane biogenesis. Proteins placed by automatic annotation (unreviewed entries).

Member: UDP-N-acetylglucosamine diphosphorylase (EC 2.7.7.23); glucosamine-1-phosphate N-acetyltransferase (EC 2.3.1.157). Genes: glmU (BJ958_004964, A0A852RSB4)
  N-acetyl-alpha-D-glucosamine 1-phosphate + UTP + H(+) = UDP-N-acetyl-alpha-D-glucosamine + diphosphate [RHEA:13509]
  alpha-D-glucosamine 1-phosphate + acetyl-CoA = N-acetyl-alpha-D-glucosamine 1-phosphate + CoA + H(+) [RHEA:13725]
